Organism: Aeromicrobium fastidiosum. Proteins placed by automatic annotation (unreviewed entries).

Member: phosphoenolpyruvate carboxykinase (GTP) (EC 4.1.1.32). Genes: pckG (ESP62_004845, A0A641ARE3), pckG (ESP62_005015, A0A641AU40)
  oxaloacetate + GTP = phosphoenolpyruvate + GDP + CO2 [RHEA:10388]
Member: fructose-bisphosphatase (EC 3.1.3.11). Genes: glpX (ESP62_007395, A0A641AP80)
  beta-D-fructose 1,6-bisphosphate + H2O = beta-D-fructose 6-phosphate + phosphate [RHEA:11064]
Member: triose-phosphate isomerase (EC 5.3.1.1). Genes: tpiA (ESP62_011055, A0A641AKU3)
  D-glyceraldehyde 3-phosphate = dihydroxyacetone phosphate [RHEA:18585]

Pathway: gluconeogenesis (carbohydrate biosynthesis) in Aeromicrobium fastidiosum.
